MapMan bin: Multi-process regulation > calcium-dependent signalling > CBL-CIPK calcium sensor and kinase complex
Species: Aegilops tauschii
Database: MapMan bin assignment (PLAZA 5.0)
Identifier: 27.7.6
Parent bin: Multi-process regulation > calcium-dependent signalling
Child terms with annotated genes: Multi-process regulation > calcium-dependent signalling > CBL-CIPK calcium sensor and kinase complex > calcium sensor (CBL) (12); Multi-process regulation > calcium-dependent signalling > CBL-CIPK calcium sensor and kinase complex > CBL-dependent protein kinase (CIPK) (31)

Multi-process regulation > calcium-dependent signalling > CBL-CIPK calcium sensor and kinase complex > calcium sensor (CBL) (12):
AET0Gv20099200, AET1Gv20543300, AET1Gv20632900, AET1Gv20856900, AET1Gv20857000, AET2Gv20018100, AET3Gv20114900, AET3Gv20516200, AET4Gv20143900, AET4Gv20856500, AET5Gv20177800, AET5Gv20340400

Multi-process regulation > calcium-dependent signalling > CBL-CIPK calcium sensor and kinase complex > CBL-dependent protein kinase (CIPK) (31):
- AET1Gv20198800
- AET1Gv20200100
- AET1Gv20200200
- AET1Gv20713200
- AET1Gv20804800
- AET2Gv20196400
- AET2Gv20217000
- AET2Gv20217400
- AET2Gv20309300
- AET2Gv20569300
- AET3Gv20324200
- AET3Gv20480300
- AET3Gv20699600
- AET3Gv20699700
- AET3Gv20782300
- AET3Gv20989000
- AET4Gv20242700
- AET4Gv20254900
- AET4Gv20270100
- AET4Gv20448300
- AET4Gv20467600
- AET4Gv20759200
- AET5Gv20168600
- AET5Gv20381700
- AET5Gv20544100
- AET5Gv20544200
- AET5Gv20883200
- AET6Gv20350200
- AET6Gv20350400
- AET7Gv20917600
- AET7Gv20925700
